UMP biosynthesis via de novo pathway in Bartonella koehlerae C-29

Class: Pyrimidine metabolism. Proteins placed by automatic annotation (unreviewed entries).

Sub-pathway: (S)-dihydroorotate from bicarbonate
Step 1 of 3: carbamoyl-phosphate synthase (glutamine-hydrolyzing) (EC 6.3.5.5); glutaminase (EC 3.5.1.2). Genes: carA (O9A_01258, A0A067W4J5)
  hydrogencarbonate + L-glutamine + 2 ATP + H2O = carbamoyl phosphate + L-glutamate + 2 ADP + phosphate + 2 H(+) [RHEA:18633]
  L-glutamine + H2O = L-glutamate + NH4(+) [RHEA:15889]
Step 1 of 3: carbamoyl-phosphate synthase (glutamine-hydrolyzing) (EC 6.3.5.5); carbamoyl-phosphate synthase (ammonia) (EC 6.3.4.16). Genes: carB (O9A_01261, A0A067WFF8)
  hydrogencarbonate + L-glutamine + 2 ATP + H2O = carbamoyl phosphate + L-glutamate + 2 ADP + phosphate + 2 H(+) [RHEA:18633]
  hydrogencarbonate + NH4(+) + 2 ATP = carbamoyl phosphate + 2 ADP + phosphate + 2 H(+) [RHEA:18029]
Step 2 of 3: aspartate carbamoyltransferase (EC 2.1.3.2). Genes: pyrB (O9A_00940, A0A067W580)
  carbamoyl phosphate + L-aspartate = N-carbamoyl-L-aspartate + phosphate + H(+) [RHEA:20013]

Sub-pathway: orotate from (S)-dihydroorotate (quinone route)
Step 1 of 1: dihydroorotate dehydrogenase (quinone) (EC 1.3.5.2). Genes: pyrD (O9A_00590, A0A067W5T7)
  (S)-dihydroorotate + a quinone = orotate + a quinol [RHEA:30187]

Sub-pathway: UMP from orotate
Step 1 of 2: orotate phosphoribosyltransferase (EC 2.4.2.10). Genes: pyrE (O9A_00721, A0A067W985)
  orotidine 5'-phosphate + diphosphate = orotate + 5-phospho-alpha-D-ribose 1-diphosphate [RHEA:10380]
Step 2 of 2: orotidine-5'-phosphate decarboxylase (EC 4.1.1.23). Genes: O9A_01457 (A0A067WDU0)
  orotidine 5'-phosphate + H(+) = UMP + CO2 [RHEA:11596]
